Gut microbiome atlas model msp_2011: Pentose phosphate pathway
Organism: unclassified Bacteroidales (metagenomic species pangenome msp_2011)
9 reactions.
The model file names no subsystems; reactions are grouped by the subsystem or pathway that their identifiers have in BiGG, VMH, KEGG or MetaCyc, so a group may be only a fragment of its pathway.

1. ATP:D-ribose 5-phosphotransferase (rxn00772), EC 2.7.1.15
   ATP + D-Ribose → ADP + ribose-5-phosphate  (cytosol)

2. ATP:D-ribose-5-phosphate pyrophosphotransferase (rxn00770), EC 2.7.6.1
   ATP + ribose-5-phosphate → AMP + PRPP  (cytosol)

3. D-Ribose-5-phosphate ketol-isomerase (rxn00777), EC 5.3.1.6
   ribose-5-phosphate ⇌ D-Ribulose5-phosphate  (cytosol)

4. D-Ribulose-5-phosphate 3-epimerase (rxn01116), EC 5.1.3.1
   D-Ribulose5-phosphate ⇌ D-Xylulose5-phosphate  (cytosol)

5. 2-Deoxy-D-ribose-5-phosphate acetaldehyde-lyase (rxn00784), EC 4.1.2.4
   deoxyribose-5-phosphate ⇌ Acetaldehyde + Glyceraldehyde3-phosphate  (cytosol)

6. Sedoheptulose-7-phosphate:D-glyceraldehyde-3-phosphate (rxn01200), EC 2.2.1.1
   Glyceraldehyde3-phosphate + Sedoheptulose7-phosphate → ribose-5-phosphate + D-Xylulose5-phosphate  (cytosol)

7. ATP:2-dehydro-3-deoxy-D-gluconate 6-phosphotransferase (rxn01123), EC 2.7.1.45
   ATP + 2-keto-3-deoxygluconate → ADP + 2-Keto-3-deoxy-6-phosphogluconate  (cytosol)

8. 6-Phospho-D-glucono-1,5-lactone lactonohydrolase (rxn01476), EC 3.1.1.31
   H2O + 6-phospho-D-glucono-1-5-lactone → H+ + 6-Phospho-D-gluconate  (cytosol)

9. glycerate kinase (rxn08647), EC 2.7.1.31
   ATP + Glycerate → ADP + 2-Phospho-D-glycerate  (cytosol)